Organism: Aegilops tauschii
Source: MapMan bin assignment (PLAZA 5.0)

Genes assigned to this bin (18):
AET5Gv20728800, AET5Gv20700100, AET2Gv20633500, AET7Gv20661700, AET1Gv20051400, AET6Gv20697400, AET2Gv20467900, AET3Gv20922900, AET5Gv21245300, AET1Gv20472800, AET6Gv20928800, AET4Gv20054200, AET4Gv20514600, AET1Gv20693300, AET7Gv20622300, AET7Gv21193500, AET5Gv20452500, AET3Gv20794900

MapMan bin: Vesicle trafficking > post-Golgi trafficking > vesicle tethering > RAB-GTPase activation > RAB-GTPase-activating protein (RAB-GAP)
Identifier: 22.3.4.2.1
Parent bin: Vesicle trafficking > post-Golgi trafficking > vesicle tethering > RAB-GTPase activation
